L-valine biosynthesis in Mesorhizobium atlanticum

Class: Amino-acid biosynthesis. Proteins placed by automatic annotation (unreviewed entries).

Sub-pathway: L-valine from pyruvate
Step 1 of 4: acetolactate synthase (EC 2.2.1.6). Genes: DPM35_10615 (A0A330GUP5), DPM35_10610 (A0A330H2J5)
  2 pyruvate + H(+) = (2S)-2-acetolactate + CO2 [RHEA:25249]
Step 2 of 4: ketol-acid reductoisomerase (NADP(+)) (EC 1.1.1.86); ketol-acid reductoisomerase [NAD(P)(+)] (EC 1.1.1.383). Genes: ilvC (DPM35_10715, A0A330H2L5)
  (2R)-2,3-dihydroxy-3-methylbutanoate + NADP(+) = (2S)-2-acetolactate + NADPH + H(+) [RHEA:22068]
  (2R,3R)-2,3-dihydroxy-3-methylpentanoate + NADP(+) = (S)-2-ethyl-2-hydroxy-3-oxobutanoate + NADPH + H(+) [RHEA:13493]
Step 3 of 4: dihydroxy-acid dehydratase (EC 4.2.1.9). Genes: ilvD (DPM35_12360, A0A330H3F8)
  (2R)-2,3-dihydroxy-3-methylbutanoate = 3-methyl-2-oxobutanoate + H2O [RHEA:24809]
  (2R,3R)-2,3-dihydroxy-3-methylpentanoate = (S)-3-methyl-2-oxopentanoate + H2O [RHEA:27694]
Step 3 of 4: dihydroxy-acid dehydratase (EC 4.2.1.9). Genes: ilvD (DPM35_15560, A0A330GSJ9)
  (2R,3R)-2,3-dihydroxy-3-methylpentanoate = (S)-3-methyl-2-oxopentanoate + H2O [RHEA:27694]
  (2R)-2,3-dihydroxy-3-methylbutanoate = 3-methyl-2-oxobutanoate + H2O [RHEA:24809]
Step 4 of 4: branched-chain-amino-acid transaminase (EC 2.6.1.42). Genes: ilvE (DPM35_08415, A0A330H1A2)
  L-leucine + 2-oxoglutarate = 4-methyl-2-oxopentanoate + L-glutamate [RHEA:18321]
  L-valine + 2-oxoglutarate = 3-methyl-2-oxobutanoate + L-glutamate [RHEA:24813]
  L-isoleucine + 2-oxoglutarate = (S)-3-methyl-2-oxopentanoate + L-glutamate [RHEA:24801]
